Nucleotides and nucleic acids in Paucisalibacillus globulus DSM 18846
Subsystem of EMBL GEMs Paucisalibacillus globulus DSM 18846, a genome-scale metabolic model of Paucisalibacillus globulus DSM 18846. It holds 14 reactions and 8 genes.
The model file names no subsystems; reactions are grouped by the subsystem or pathway that their identifiers have in BiGG, VMH, KEGG or MetaCyc, so a group may be only a fragment of its pathway.

- H2O + 3'-AMP → Adenosine + Phosphate in the cytosol. 3  nucleotidase  3  AMP (EC 3.1.3.6), encoded by WP_026908355.1.
- H2O + 3'-UMP → Phosphate + Uridine in the cytosol. 3  nucleotidase  3  UMP (EC 3.1.3.6), encoded by WP_026908355.1.
- H2O + 3'-cmp → Cytidine + Phosphate in the cytosol. 3  nucleotidase  3  cMP (EC 3.1.3.6), encoded by WP_026908355.1.
- H2O + 3'-GMP → Guanosine + Phosphate in the cytosol. 3  nucleotidase  guanosine 3  phosphate (EC 3.1.3.6), encoded by WP_026908355.1.
- ATP + Deoxycytidine → ADP + DCMP + H+ in the cytosol. Deoxycytidine kinase (EC 2.7.1.145, 2.7.1.213, 2.7.1.74), encoded by WP_026908488.1.
- ATP + Deoxyinosine → ADP + DIMP in the cytosol. Deoxyinosine kinase, encoded by WP_026908489.1.
- GTP + NAD+ → GDP + H+ + NADP+ in the cytosol. NAD kinase  GTP (EC 2.7.1.23), encoded by WP_026905754.1.
- DATP + NAD+ → DADP + H+ + NADP+ in the cytosol. NAD kinase  dATP (EC 2.7.1.23), encoded by WP_026905754.1.
- DGTP + NAD+ → DGDP + H+ + NADP+ in the cytosol. NAD kinase  dGTP (EC 2.7.1.23), encoded by WP_026905754.1.
- DCTP + NAD+ → DCDP + H+ + NADP+ in the cytosol. NAD kinase  dCTP (EC 2.7.1.23), encoded by WP_026905754.1.
- DTTP + NAD+ → DTDP + H+ + NADP+ in the cytosol. NAD kinase  dTTP (EC 2.7.1.23), encoded by WP_026905754.1.
- ATP + N2-Formyl-N1-(5-phospho-D-ribosyl)glycinamide + L-Glutamine + H2O → ADP + 2-(Formamido)-N1-(5-phospho-D-ribosyl)acetamidine + L-Glutamate + 2 H+ + Phosphate in the cytosol. Phosphoribosylformylglycinamidine synthase (EC 6.3.5.3), encoded by WP_026908088.1 and WP_026908089.1 and WP_026908090.1.
- ATP + 2-(Formamido)-N1-(5-phospho-D-ribosyl)acetamidine → ADP + 5-amino-1-(5-phospho-D-ribosyl)imidazole + H+ + Phosphate in the cytosol. Phosphoribosylaminoimidazole synthetase (EC 6.3.3.1), encoded by WP_026908092.1.
- 2 H2O + O2 + Urate → Allantoin + CO2 + Hydrogen peroxide in the cytosol. Uricase (EC 1.7.3.3), no gene assigned.

Genes: WP_026908355.1, WP_026908488.1, WP_026908489.1, WP_026905754.1, WP_026908092.1, WP_026908088.1, WP_026908089.1, WP_026908090.1